Organism: Kineobactrum sediminis. Proteins placed by automatic annotation (unreviewed entries).

Sub-pathway: 2-amino-4-hydroxy-6-hydroxymethyl-7,8-dihydropteridine diphosphate from 7,8-dihydroneopterin triphosphate
Step 3 of 4: dihydroneopterin aldolase (EC 4.1.2.25); 7,8-dihydroneopterin epimerase (EC 5.1.99.8). Genes: folB (CWI75_17350, A0A2N5XY24)
  7,8-dihydroneopterin = 6-hydroxymethyl-7,8-dihydropterin + glycolaldehyde [RHEA:10540]
  7,8-dihydroneopterin = 7,8-dihydromonapterin [RHEA:45328]

Sub-pathway: 7,8-dihydrofolate from 2-amino-4-hydroxy-6-hydroxymethyl-7,8-dihydropteridine diphosphate and 4-aminobenzoate
Step 1 of 2: dihydropteroate synthase (EC 2.5.1.15). Genes: folP (CWI75_00765, A0A2N5Y6A1)
  (7,8-dihydropterin-6-yl)methyl diphosphate + 4-aminobenzoate = 7,8-dihydropteroate + diphosphate [RHEA:19949]
Step 2 of 2: tetrahydrofolate synthase (EC 6.3.2.17); dihydrofolate synthase (EC 6.3.2.12). Genes: CWI75_09165 (A0A2N5Y2W1)
  (6S)-5,6,7,8-tetrahydrofolyl-(gamma-L-Glu)(n) + L-glutamate + ATP = (6S)-5,6,7,8-tetrahydrofolyl-(gamma-L-Glu)(n+1) + ADP + phosphate + H(+) [RHEA:10580]
  7,8-dihydropteroate + L-glutamate + ATP = 7,8-dihydrofolate + ADP + phosphate + H(+) [RHEA:23584]
  (6R)-5,10-methylenetetrahydrofolyl-(gamma-L-Glu)(n) + L-glutamate + ATP = (6R)-5,10-methylenetetrahydrofolyl-(gamma-L-Glu)(n+1) + ADP + phosphate + H(+) [RHEA:51912]
  10-formyltetrahydrofolyl-(gamma-L-Glu)(n) + L-glutamate + ATP = 10-formyltetrahydrofolyl-(gamma-L-Glu)(n+1) + ADP + phosphate + H(+) [RHEA:51904]

Sub-pathway: 5,6,7,8-tetrahydrofolate from 7,8-dihydrofolate
Step 1 of 1: dihydrofolate reductase (EC 1.5.1.3). Genes: CWI75_04180 (A0A2N5Y592)
  (6S)-5,6,7,8-tetrahydrofolate + NADP(+) = 7,8-dihydrofolate + NADPH + H(+) [RHEA:15009]

Not placed at a step:
Other members. Genes: folK (CWI75_17355, A0A2N5XY62), folK (CWI75_00590, A0A2N5Y680)

Pathway: tetrahydrofolate biosynthesis (cofactor biosynthesis) in Kineobactrum sediminis.
